MapMan bin: amino acid metabolism > synthesis > aspartate family > lysine > LL-diaminopimelic acid aminotransferase
Species: Physcomitrium patens
Database: MapMan bin assignment (MapMan 3, cosmoss V1.6)
Identifier: 13.1.3.5.3
Parent bin: amino acid metabolism > synthesis > aspartate family > lysine

Genes assigned to this bin (2):
- Pp1s37_113V6.1
- Pp1s37_113V6.2
